Pathway: One carbon pool by folate - Thalassotalea psychrophila
KEGG pathway tpsy00670
Organism: Thalassotalea psychrophila (Prokaryotes > Bacteria > other Gammaproteobacteria > Thalassotalea)
Genes are placed on KEGG's reference pathway by orthology. The organism may not use every step.
Only part of this genome's gene assignments is listed here.
Class: Metabolism > Metabolism of cofactors and vitamins

C1-unit interconversion, prokaryotes (module M00140, complete in this genome):
1) Tetrahydrofolate <=> 5,10-Methylenetetrahydrofolate. 5,10-Methylenetetrahydrofolate + Glycine + H2O <=> Tetrahydrofolate + L-Serine (R00945, EC 2.1.2.1). Catalysed by glycine hydroxymethyltransferase: glyA (RGQ13_14890).
2) 5,10-Methylenetetrahydrofolate <=> 5,10-Methenyltetrahydrofolate. 5,10-Methylenetetrahydrofolate + NADP+ <=> 5,10-Methenyltetrahydrofolate + NADPH (R01220, EC 1.5.1.5). Catalysed by methylenetetrahydrofolate dehydrogenase (NADP+) / methenyltetrahydrofolate cyclohydrolase: folD (RGQ13_04030), folD (RGQ13_05835).
3) 5,10-Methenyltetrahydrofolate <=> 10-Formyltetrahydrofolate. 5,10-Methenyltetrahydrofolate + H2O <=> 10-Formyltetrahydrofolate + H+ (R01655, EC 3.5.4.9). Catalysed by methylenetetrahydrofolate dehydrogenase (NADP+) / methenyltetrahydrofolate cyclohydrolase: folD.
4) 10-Formyltetrahydrofolate <=> Tetrahydrofolate. Tetrahydrofolate + Formate + ATP <=> ADP + Orthophosphate + 10-Formyltetrahydrofolate (R00943, EC 6.3.4.3). Catalysed by formate--tetrahydrofolate ligase: RGQ13_03650.

Further reactions:
- N,N-Dimethylglycine => Sarcosine. N,N-Dimethylglycine + Tetrahydrofolate + Electron-transferring flavoprotein <=> Sarcosine + 5,10-Methylenetetrahydrofolate + Reduced electron-transferring flavoprotein (R01565, EC 1.5.8.4). Catalysed by dimethylglycine dehydrogenase: RGQ13_00235.
- Betaine aldehyde => Betaine. Betaine aldehyde + NAD+ + H2O <=> Betaine + NADH + 2 H+ (R02565, EC 1.2.1.8). Catalysed by betaine-aldehyde dehydrogenase: RGQ13_18070.
- Betaine aldehyde => Betaine. Betaine aldehyde + NADP+ + H2O <=> Betaine + NADPH + 2 H+ (R02566, EC 1.2.1.8). Catalysed by betaine-aldehyde dehydrogenase: RGQ13_18070.
- L-Methionine => S-Adenosyl-L-methionine. Orthophosphate + Diphosphate + S-Adenosyl-L-methionine <=> ATP + L-Methionine + H2O (R00177, EC 2.5.1.6). Catalysed by S-adenosylmethionine synthetase: metK (RGQ13_04400).
- 5-Methyltetrahydrofolate <=> Tetrahydrofolate. 5-Methyltetrahydrofolate + L-Homocysteine <=> Tetrahydrofolate + L-Methionine (R00946, EC 2.1.1.13). Catalysed by 5-methyltetrahydrofolate--homocysteine methyltransferase: metH (RGQ13_15065).
- Tetrahydrofolate <=> 5,10-Methylenetetrahydrofolate. [Protein]-S8-aminomethyldihydrolipoyllysine + Tetrahydrofolate <=> Dihydrolipoylprotein + 5,10-Methylenetetrahydrofolate + Ammonia (R04125, EC 2.1.2.10). Catalysed by glycine cleavage system T protein (aminomethyltransferase): gcvT (RGQ13_04495), RGQ13_17970, RGQ13_18025.
- 5,10-Methylenetetrahydrofolate <=> Dihydrofolate. dUMP + 5,10-Methylenetetrahydrofolate <=> Dihydrofolate + dTMP (R02101, EC 2.1.1.45). Catalysed by thymidylate synthase: RGQ13_04900.
- Dihydrofolate <=> Tetrahydrofolate. Tetrahydrofolate + NAD+ <=> Dihydrofolate + NADH + H+ (R00936, EC 1.5.1.3). Catalysed by dihydrofolate reductase: folA (RGQ13_16100); dihydromonapterin reductase / dihydrofolate reductase: folM (RGQ13_15730).
- Dihydrofolate <=> Tetrahydrofolate. Tetrahydrofolate + NADP+ <=> Dihydrofolate + NADPH + H+ (R00939, EC 1.5.1.3). Catalysed by dihydrofolate reductase: folA; dihydromonapterin reductase / dihydrofolate reductase: folM.
- 5,10-Methylenetetrahydrofolate => 5-Methyltetrahydrofolate. 5-Methyltetrahydrofolate + NAD+ <=> 5,10-Methylenetetrahydrofolate + NADH + H+ (R07168, EC 1.5.1.54). Catalysed by methylenetetrahydrofolate reductase (NADH): metF (RGQ13_18630).
- 5,10-Methenyltetrahydrofolate => Folinic acid. Folinic acid <=> 5,10-Methenyltetrahydrofolate + H2O (R02300, EC 2.1.2.10). Catalysed by glycine cleavage system T protein (aminomethyltransferase): gcvT, RGQ13_17970, RGQ13_18025.
- Folinic acid => 5,10-Methenyltetrahydrofolate. ATP + Folinic acid + H+ <=> ADP + Orthophosphate + 5,10-Methenyltetrahydrofolate (R02301, EC 6.3.3.2). Catalysed by 5-formyltetrahydrofolate cyclo-ligase: RGQ13_04465.
- 5,10-Methenyltetrahydrofolate => Tetrahydrofolate. 5'-Phosphoribosylglycinamide + 5,10-Methenyltetrahydrofolate + H2O <=> 5'-Phosphoribosyl-N-formylglycinamide + Tetrahydrofolate (R04326, EC 2.1.2.2). Catalysed by phosphoribosylglycinamide formyltransferase 1: purN (RGQ13_07855).
- 10-Formyltetrahydrofolate => Tetrahydrofolate. 10-Formyltetrahydrofolate + H2O <=> Formate + Tetrahydrofolate (R00944, EC 3.5.1.10). Catalysed by formyltetrahydrofolate deformylase: purU (RGQ13_08285), purU (RGQ13_17995).
- 10-Formyltetrahydrofolate <=> Tetrahydrofolate. 10-Formyltetrahydrofolate + 5'-Phosphoribosylglycinamide <=> Tetrahydrofolate + 5'-Phosphoribosyl-N-formylglycinamide (R04325, EC 2.1.2.2). Catalysed by phosphoribosylglycinamide formyltransferase 1: purN.
- 10-Formyltetrahydrofolate <=> Tetrahydrofolate. 10-Formyltetrahydrofolate + 1-(5'-Phosphoribosyl)-5-amino-4-imidazolecarboxamide <=> Tetrahydrofolate + 1-(5'-Phosphoribosyl)-5-formamido-4-imidazolecarboxamide (R04560, EC 2.1.2.3). Catalysed by phosphoribosylaminoimidazolecarboxamide formyltransferase / IMP cyclohydrolase: purH (RGQ13_01840).
- L-Homocysteine => L-Methionine. S-Methyl-L-methionine + L-Homocysteine <=> 2 L-Methionine (R11063, EC 2.1.1.10). Catalysed by homocysteine S-methyltransferase: mmuM (RGQ13_04570).
- Folate => Tetrahydrofolate. Tetrahydrofolate + 2 NAD+ <=> Folate + 2 NADH + 2 H+ (R00937, EC 1.5.1.3). Catalysed by dihydrofolate reductase: folA.
- Folate => Tetrahydrofolate. Tetrahydrofolate + 2 NADP+ <=> Folate + 2 NADPH + 2 H+ (R00940, EC 1.5.1.3). Catalysed by dihydrofolate reductase: folA.
- Folate <=> Dihydrofolate. Dihydrofolate + NAD+ <=> Folate + NADH + H+ (R02235, EC 1.5.1.3). Catalysed by dihydrofolate reductase: folA.
- Folate <=> Dihydrofolate. Dihydrofolate + NADP+ <=> Folate + NADPH + H+ (R02236, EC 1.5.1.3). Catalysed by dihydrofolate reductase: folA.

Other genes on the map:
- gcvP (RGQ13_04505): (GenBank) aminomethyl-transferring glycine dehydrogenase [K00281; EC 1.4.4.2]
- lpdA (RGQ13_03170): (GenBank) dihydrolipoyl dehydrogenase [K00382; EC 1.8.1.4]
- lpdA (RGQ13_08410): (GenBank) dihydrolipoyl dehydrogenase [K00382; EC 1.8.1.4]
- gcvH (RGQ13_04500): glycine cleavage system H protein [K02437]

Modules complete in this genome:
- Tetrahydrofolate biosynthesis, GTP => THF (M00126)
- C1-unit interconversion, prokaryotes (M00140)
- Glycine cleavage system (M00621)
